RNA degradation - Cercospora beticola
KEGG pathway cbet03018
Organism: Cercospora beticola (Eukaryotes > Fungi > Ascomycetes > Dothideomycetes)
Genes are placed on KEGG's reference pathway by orthology. The organism may not use every step.
Class: Genetic Information Processing > Folding, sorting and degradation

[Interactions and regulation (reference wiring, genes placed by orthology)]
CB0940_01759 [PAN2] binds CB0940_02681 [PAN3].
CB0940_08269 [PABPC] activates CB0940_02681 [PAN3] by binding.
CB0940_08269 [PABPC] activates CB0940_09538 [CNOT7_8].

[Genes]
CB0940_07016: m7GpppX diphosphatase [K12584; EC 3.6.1.59]
CB0940_08267: Exosome complex component csl4 [K07573]
CB0940_11703: Exosome complex component RRP4 [K03679]
CB0940_00998: hypothetical protein [K12586]
CB0940_07008: Exosome complex component MTR3 [K12587]
CB0940_00429: Exosome complex component RRP42 [K12589]
CB0940_07770: Exosome complex component SKI6 [K11600]
CB0940_08816: Exosome complex component rrp45 [K03678]
CB0940_00238: Exosome complex exonuclease DIS3 [K12585; EC 3.1.13.-]
CB0940_10004: Exosome complex exonuclease rrp6 [K12591; EC 3.1.13.-]
CB0940_02179: Nuclear nucleic acid-binding protein [K12592]
CB0940_06079: Poly(A) RNA polymerase protein 1 [K03514; EC 2.7.7.19]
CB0940_04887: ATP-dependent RNA helicase mtr4 [K12598; EC 5.6.2.6]
CB0940_06648: putative ATP-dependent RNA helicase [K12599; EC 5.6.2.6]
CB0940_09625: Superkiller protein 3 [K12600]
CB0940_05235: Meiotic recombination protein rec14 [K12601]
CB0940_05352: Glucose-repressible alcohol dehydrogenase transcriptional effector [K12603; EC 3.1.13.4]
CB0940_06307: General negative regulator of transcription subunit 1 [K12604]
CB0940_04046: General negative regulator of transcription subunit 2 [K12605]
CB0940_12083: General negative regulator of transcription subunit 3 [K12580]
CB0940_01425: putative general negative regulator of transcription [K10643; EC 2.3.2.27]
CB0940_09538: CCR4-NOT transcription complex subunit 7 [K12581]
CB0940_00636: Cell differentiation protein rcd1 [K12606]
CB0940_02461: putative ABC transporter ATP-binding protein [K12608]
CB0940_04762: Protein SKG3 [K12609]
CB0940_08523: hypotheticalsprotein [K01148; EC 3.1.13.4]
CB0940_08269: Polyadenylate-binding protein, cytoplasmic and nuclear [K13126]
CB0940_01759: PAB-dependent poly(A)-specific ribonuclease subunit PAN2 [K12571; EC 3.1.13.4]
CB0940_02681: PAB-dependent poly(A)-specific ribonuclease subunit PAN3 [K12572]
CB0940_03267: mRNA decapping complex subunit 2 [K12613; EC 3.6.1.62]
CB0940_09617: ATP-dependent RNA helicase dhh1 [K12614; EC 5.6.2.7]
CB0940_02652: hypothetical protein [K12615]
CB0940_07194: DNA topoisomerase 2-associated protein pat1 [K12617]
CB0940_09196: 5'-3' exoribonuclease 1 [K12618; EC 3.1.13.-]
CB0940_11921: 5'-3' exoribonuclease 2 [K12619; EC 3.1.13.-]
CB0940_00552: U6 snRNA-associated Sm-like protein LSm1 [K12620]
CB0940_00641: U6 snRNA-associated Sm-like protein LSm2 [K12621]
CB0940_02826: putative U6 snRNA-associated Sm-like protein LSm3 [K12622]
CB0940_03598: putative U6 snRNA-associated Sm-like protein LSm4 [K12623]
CB0940_11328: Sm-like protein LSM5 [K12624]
CB0940_11289: U6 snRNA-associated Sm-like protein LSm6 [K12625]
CB0940_02488: Sm-like protein LSM7 [K12626]
CB0940_00223: U6 snRNA-associated Sm-like protein LSm8 [K12627]
CB0940_11203: Enolase [K01689; EC 4.2.1.11]
CB0940_06200: ATP-dependent 6-phosphofructokinase [K00850; EC 2.7.1.11]
CB0940_04013: Heat shock 70 kDa protein [K04043]
CB0940_09914: Heat shock protein 60 [K04077; EC 5.6.1.7]
